Organism: Carpinus fangiana
Source: MapMan bin assignment (PLAZA 5.0)

Genes assigned to this bin (1):
- Cfa003217

MapMan bin: Protein modification > phosphorylation > bifunctional cGMP-dependent protein kinase and phosphatase (PKG)
Identifier: 18.4.23
Parent bin: Protein modification > phosphorylation
